Nicotinate and nicotinamide metabolism in [Faecalitalea] sp. UBA637 (metagenomic species pangenome msp_0160)
Subsystem of Gut microbiome atlas model msp_0160, a genome-scale metabolic model of [Faecalitalea] sp. UBA637 (metagenomic species pangenome msp_0160). It holds 17 reactions.
The model file names no subsystems; reactions are grouped by the subsystem or pathway that their identifiers have in BiGG, VMH, KEGG or MetaCyc, so a group may be only a fragment of its pathway.

- H2O + NAD -> AMP + Nicotinamide ribonucleotide in the cytosol. NAD+ phosphohydrolase (EC 3.6.1.22, 3.6.1.9), no gene assigned.
- ATP + Nicotinamide ribonucleotide <-> NAD + PPi in the cytosol. ATP:nicotinamide-nucleotide adenylyltransferase (EC 2.7.7.1, 2.7.7.18), no gene assigned.
- H2O + Nicotinamide ribonucleotide -> NH3 + Nicotinate ribonucleotide in the cytosol. Nicotinamide-D-ribonucleotide amidohydrolase (EC 3.5.1.42), no gene assigned.
- PPi + Nicotinate ribonucleotide <-> H+ + PRPP + Niacin in the cytosol. Nicotinate D-ribonucleotide:pyrophosphate phosphoribosyltransferase (EC 2.4.2.11), no gene assigned.
- CO2 + PPi + Nicotinate ribonucleotide <-> 2 H+ + PRPP + Quinolinate in the cytosol. Nicotinate-nucleotide:pyrophosphate phosphoribosyltransferase (EC 2.4.2.19), no gene assigned.
- Phosphate + Nicotinate D-ribonucleoside <-> Niacin + Ribose 1-phosphate in the cytosol. Nicotinate D-ribonucleoside:orthophosphate ribosyltransferase (EC 2.4.2.1), no gene assigned.
- Phosphate + N-Ribosylnicotinamide <-> Nicotinamide + Ribose 1-phosphate in the cytosol. N-Ribosylnicotinamide:orthophosphate ribosyltransferase (EC 2.4.2.1), no gene assigned.
- ATP + Nicotinate ribonucleotide <-> PPi + Deamido-NAD in the cytosol. ATP:nicotinamide-nucleotide adenylyltransferase (EC 2.7.7.1, 2.7.7.18), no gene assigned.
- H2O + ATP + L-Glutamine + Deamido-NAD -> NAD + PPi + AMP + L-Glutamate in the cytosol. Deamido-NAD+:L-glutamine amido-ligase (AMP-forming) (EC 6.3.5.1), no gene assigned.
- H2O + Deamido-NAD -> AMP + Nicotinate ribonucleotide in the cytosol. Deamino-NAD+ nucleotidohydrolase (EC 3.6.1.9, 3.6.1.22), no gene assigned.
- H2O + Nicotinate ribonucleotide -> Phosphate + H+ + Nicotinate D-ribonucleoside in the cytosol. Nicotinate D-ribonucleotide phosphohydrolase (EC 3.1.3.5), no gene assigned.
- H2O + Nicotinamide ribonucleotide -> Phosphate + H+ + N-Ribosylnicotinamide in the cytosol. Nicotinamide ribonucleotide phosphohydrolase (EC 3.1.3.5), no gene assigned.
- H2O + N-Ribosylnicotinamide -> H+ + D-Ribose + Nicotinamide in the cytosol. N-Ribosylnicotinamide ribohydrolase (EC 3.2.2.1), no gene assigned.
- ATP + NAD -> NADP + ADP in the cytosol. ATP:NAD+ 2'-phosphotransferase (EC 2.7.1.23), no gene assigned.
- O2 + L-Aspartate -> H2O2 + H+ + Iminoaspartate in the cytosol. L-aspartate oxidase (EC 1.4.3.16), no gene assigned.
- Glycerone-phosphate + Iminoaspartate -> 2 H2O + Phosphate + H+ + Quinolinate in the cytosol. quinolinate synthase (EC 2.5.1.72), no gene assigned.
- NADPH + H+ + 6-Hydroxynicotinate -> H2O + NADP + Niacin in the cytosol. nicotinate:NADP+ 6-oxidoreductase (hydroxylating) (EC 1.17.1.5), no gene assigned.